Glycolysis in Denitromonas halophila

Class: Carbohydrate degradation. Proteins placed by automatic annotation (unreviewed entries).

Sub-pathway: D-glyceraldehyde 3-phosphate and glycerone phosphate from D-glucose
Step 2 of 4: glucose-6-phosphate isomerase (EC 5.3.1.9). Genes: pgi (FHP91_01085, A0A557R2W1)
  alpha-D-glucose 6-phosphate = beta-D-fructose 6-phosphate [RHEA:11816]
Step 3 of 4: diphosphate--fructose-6-phosphate 1-phosphotransferase (EC 2.7.1.90). Genes: pfp (FHP91_06895, A0A557QZ30)
  beta-D-fructose 6-phosphate + diphosphate = beta-D-fructose 1,6-bisphosphate + phosphate + H(+) [RHEA:13613]
Step 4 of 4: fructose-bisphosphate aldolase (EC 4.1.2.13). Genes: FHP91_00800 (A0A557R290), FHP91_17935 (A0A557R5G5)
  beta-D-fructose 1,6-bisphosphate = D-glyceraldehyde 3-phosphate + dihydroxyacetone phosphate [RHEA:14729]

Sub-pathway: D-glyceraldehyde 3-phosphate from glycerone phosphate
Step 1 of 1: triose-phosphate isomerase (EC 5.3.1.1). Genes: tpiA (FHP91_12505, A0A557QQW3)
  D-glyceraldehyde 3-phosphate = dihydroxyacetone phosphate [RHEA:18585]

Sub-pathway: pyruvate from D-glyceraldehyde 3-phosphate
Step 2 of 5: phosphoglycerate kinase (EC 2.7.2.3). Genes: pgk (FHP91_19785, A0A557QE52), pgk (FHP91_00805, A0A557R2B0)
  (2R)-3-phosphoglycerate + ATP = (2R)-3-phospho-glyceroyl phosphate + ADP [RHEA:14801]
Step 3 of 5: phosphoglycerate mutase (2,3-diphosphoglycerate-dependent) (EC 5.4.2.11); phosphoglycerate mutase (2,3-diphosphoglycerate-independent) (EC 5.4.2.12). Genes: gpmA (FHP91_00230, A0A557R3H9)
  (2R)-2-phosphoglycerate = (2R)-3-phosphoglycerate [RHEA:15901]
Step 4 of 5: phosphopyruvate hydratase (EC 4.2.1.11). Genes: eno (FHP91_14470, A0A557QM51)
  (2R)-2-phosphoglycerate = phosphoenolpyruvate + H2O [RHEA:10164]
Step 5 of 5: pyruvate kinase (EC 2.7.1.40). Genes: pyk (FHP91_17925, A0A557QHB8)
  pyruvate + ATP = phosphoenolpyruvate + ADP + H(+) [RHEA:18157]
